RNA processing > RNA 3'-end processing > snRNA maturation > DSP snRNA processing complex > component DSP4
Secale cereale, MapMan bin assignment (PLAZA 5.0)

Identifier: 16.3.2.1.4
Parent bin: RNA processing > RNA 3'-end processing > snRNA maturation > DSP snRNA processing complex

Genes assigned to this bin (4):
GWHGASIY017725 GWHGASIY017151 GWHGASIY043047 GWHGASIY017147
